CMP-3-deoxy-D-manno-octulosonate biosynthesis in Chryseobacterium oncorhynchi

Class: Nucleotide-sugar biosynthesis. Proteins placed by automatic annotation (unreviewed entries).

Sub-pathway: CMP-3-deoxy-D-manno-octulosonate from 3-deoxy-D-manno-octulosonate and CTP
Step 1 of 1: 3-deoxy-manno-octulosonate cytidylyltransferase (EC 2.7.7.38). Genes: kdsB (C1638_001155, A0A316X0E7)
  3-deoxy-alpha-D-manno-oct-2-ulosonate + CTP = CMP-3-deoxy-beta-D-manno-octulosonate + diphosphate [RHEA:23448]
